EMBL GEMs Gaetbulibacter saemankumensis DSM 17032: Nucleotide Salvage Pathway
Organism: Gaetbulibacter saemankumensis DSM 17032
92 reactions and 43 genes.
The model file names no subsystems; reactions are grouped by the subsystem or pathway that their identifiers have in BiGG, VMH, KEGG or MetaCyc, so a group may be only a fragment of its pathway.

1. Adenylate kinase, EC 2.7.4.3
   AMP + ATP <=> 2 ADP  (cytosol)
   Genes: WP_084158178.1

2. Adentylate kinase (GTP), EC 2.7.4.4
   AMP + GTP <=> ADP + GDP  (cytosol)
   Genes: WP_027137930.1 or WP_084158178.1

3. Ap4A synthetase, EC 2.7.7
   2 ATP + H+ => P1,P4-Bis(5'-adenosyl) tetraphosphate + Diphosphate  (cytosol)
   Genes: WP_027137640.1

4. Ap4A hydrolase, EC 3.6.1.41
   P1,P4-Bis(5'-adenosyl) tetraphosphate + H2O => 2 ADP + 2 H+  (cytosol)
   Genes: WP_027138420.1

5. ATP amine hydrolysis (spontaneous), EC 3.5.4.18
   ATP + H+ + H2O => ITP + Ammonium  (cytosol)
   Genes: none (spontaneous)

6. Adentylate kinase (ITP)
   AMP + ITP <=> ADP + IDP  (cytosol)
   Genes: WP_084158178.1

7. Nucleoside-triphosphatase (ITP), EC 3.6.1.5
   H2O + ITP => H+ + IDP + Phosphate  (cytosol)
   Genes: WP_027137647.1

8. Nucleoside triphosphate pyrophosphorylase (itp), EC 3.6.1.8
   H2O + ITP => H+ + IMP + Diphosphate  (cytosol)
   Genes: WP_027136841.1 or WP_027136851.1

9. Cytosine deaminase, EC 3.5.4.1
   Cytosine + H+ + H2O => Ammonium + Uracil  (cytosol)
   Genes: WP_027137853.1

10. Deoxyuridine phosphorylase, EC 2.4.2.4
   Deoxyuridine + Phosphate <=> 2-Deoxy-D-ribose 1-phosphate + Uracil  (cytosol)
   Genes: WP_027138422.1

11. Purine-nucleoside phosphorylase (Deoxyadenosine), EC 2.4.2.1
   Deoxyadenosine + Phosphate <=> 2-Deoxy-D-ribose 1-phosphate + Adenine  (cytosol)
   Genes: WP_027137375.1 or WP_027138422.1

12. Purine-nucleoside phosphorylase (Deoxyguanosine), EC 2.4.2.4
   Deoxyguanosine + Phosphate <=> 2-Deoxy-D-ribose 1-phosphate + Guanine  (cytosol)
   Genes: WP_027137375.1 or WP_027138422.1

13. Purine-nucleoside phosphorylase (Deoxyinosine), EC 2.4.2.4
   Deoxyinosine + Phosphate <=> 2-Deoxy-D-ribose 1-phosphate + Hypoxanthine  (cytosol)
   Genes: WP_027137375.1 or WP_027138422.1

14. Thymidine phosphorylase, EC 2.4.2.4
   Phosphate + Thymidine <=> 2-Deoxy-D-ribose 1-phosphate + Thymine  (cytosol)

15. Hypoxanthine dehydrogenase, EC 1.17.1.4
   H2O + Hypoxanthine + NAD+ => H+ + NADH + Xanthine  (cytosol)
   Genes: WP_027137327.1 or WP_027137328.1

16. Purine-nucleoside phosphorylase (Xanthosine), EC 2.4.2.1
   Phosphate + Xanthosine <=> Alpha-D-Ribose 1-phosphate + Xanthine  (cytosol)
   Genes: WP_027137375.1 or WP_027138422.1

17. Purine-nucleoside phosphorylase (Adenosine), EC 2.4.2.1
   Adenosine + Phosphate <=> Adenine + Alpha-D-Ribose 1-phosphate  (cytosol)
   Genes: WP_027137375.1 or WP_027138422.1

18. Adenine deaminase, EC 3.5.4.2
   Adenine + H+ + H2O => Hypoxanthine + Ammonium  (cytosol)
   Genes: WP_027137323.1

19. Hypoxanthine phosphoribosyltransferase (Hypoxanthine), EC 2.4.2.8
   Hypoxanthine + 5-Phospho-alpha-D-ribose 1-diphosphate => IMP + Diphosphate  (cytosol)

20. Purine-nucleoside phosphorylase (Inosine), EC 2.4.2.15
   Inosine + Phosphate <=> Hypoxanthine + Alpha-D-Ribose 1-phosphate  (cytosol)
   Genes: WP_027137375.1 or WP_027138422.1

21. Purine-nucleoside phosphorylase (Guanosine), EC 2.4.2.15
   Guanosine + Phosphate <=> Guanine + Alpha-D-Ribose 1-phosphate  (cytosol)
   Genes: WP_027137375.1 or WP_027138422.1

22. Xanthine dehydrogenase, EC 1.17.1.4
   H2O + NAD+ + Xanthine => H+ + NADH + Urate  (cytosol)
   Genes: WP_027137327.1 or WP_027137328.1

23. Xanthine phosphoribosyltransferase, EC 2.4.2.8
   5-Phospho-alpha-D-ribose 1-diphosphate + Xanthine => Diphosphate + Xanthosine 5'-phosphate  (cytosol)

24. 5'-nucleotidase (XMP), EC 3.1.3.5
   H2O + Xanthosine 5'-phosphate => Phosphate + Xanthosine  (cytosol)
   Genes: WP_027137269.1

25. Uracil phosphoribosyltransferase, EC 2.4.2.9
   5-Phospho-alpha-D-ribose 1-diphosphate + Uracil => Diphosphate + UMP  (cytosol)
   Genes: WP_027137463.1 or WP_027138134.1 or WP_027138906.1

26. 5'-nucleotidase (UMP), EC 3.1.3.5
   H2O + UMP => Phosphate + Uridine  (cytosol)
   Genes: WP_027137269.1 or WP_027138473.1

27. Uridine kinase  ATPUridine, EC 2.7.1.48
   ATP + Uridine => ADP + H+ + UMP  (cytosol)
   Genes: WP_027137027.1

28. UMP kinase, EC 2.7.4.4
   ATP + UMP <=> ADP + UDP  (cytosol)
   Genes: WP_027137467.1 or WP_027137809.1 or WP_027137888.1

29. Uridine kinase (GTP:Uridine), EC 2.7.1.48
   GTP + Uridine => GDP + H+ + UMP  (cytosol)
   Genes: WP_027137027.1

30. Cytidylate kinase (CMP), EC 2.7.4.25
   ATP + CMP <=> ADP + CDP  (cytosol)
   Genes: WP_027137467.1 or WP_027137888.1

31. Nucleoside-diphosphate kinase (ATP:CDP), EC 2.7.4.6
   ATP + CDP <=> ADP + CTP  (cytosol)
   Genes: WP_027137050.1

32. Nucleoside-triphosphatase (CTP), EC 3.6.1.5
   CTP + H2O => CDP + H+ + Phosphate  (cytosol)
   Genes: WP_027137647.1

33. Pyruvate kinase(4), EC 2.7.1.40
   CDP + H+ + Phosphoenolpyruvate => CTP + Pyruvate  (cytosol)
   Genes: WP_027137961.1

34. Nucleoside triphosphate pyrophosphorylase (ctp), EC 3.6.1.8
   CTP + H2O => CMP + H+ + Diphosphate  (cytosol)
   Genes: WP_027136851.1

35. Ribonucleoside triphosphate reductase  CTP, EC 1.17.4.2
   CTP + Reduced thioredoxin => DCTP + H2O + Oxidized thioredoxin  (cytosol)
   Genes: WP_027137510.1

36. Nucleoside-diphosphate kinase (ATP:dCDP), EC 2.7.4.6
   ATP + DCDP <=> ADP + DCTP  (cytosol)
   Genes: WP_027137050.1

37. Nucleoside triphosphate pyrophosphorylase (dctp), EC 3.6.1.65
   DCTP + H2O => DCMP + H+ + Diphosphate  (cytosol)
   Genes: WP_027136851.1

38. Cytidylate kinase (dCMP), EC 2.7.4.25
   ATP + DCMP <=> ADP + DCDP  (cytosol)
   Genes: WP_027137467.1

39. 5'-nucleotidase (dCMP), EC 3.1.3.89
   DCMP + H2O => Deoxycytidine + Phosphate  (cytosol)
   Genes: WP_027137269.1

40. Deoxycytidine deaminase, EC 3.5.4.5
   Deoxycytidine + H+ + H2O => Deoxyuridine + Ammonium  (cytosol)
   Genes: WP_027138436.1

41. Deoxyuridine kinase (ATP:Deoxyuridine), EC 2.7.1.21
   ATP + Deoxyuridine => ADP + DUMP + H+  (cytosol)
   Genes: WP_027137997.1

42. 5'-nucleotidase (dUMP), EC 3.1.3.89
   DUMP + H2O => Deoxyuridine + Phosphate  (cytosol)
   Genes: WP_027137269.1 or WP_027138473.1

43. Thymidylate synthase, EC 2.1.1.45
   DUMP + 5,10-Methylenetetrahydrofolate => 7,8-Dihydrofolate + DTMP  (cytosol)
   Genes: WP_027137711.1

44. DTMP kinase, EC 2.7.4.9
   ATP + DTMP <=> ADP + DTDP  (cytosol)

45. Nucleoside-diphosphate kinase (ATP:dTDP), EC 2.7.4.6
   ATP + DTDP <=> ADP + DTTP  (cytosol)
   Genes: WP_027137050.1

46. Nucleoside triphosphate pyrophosphorylase (dttp), EC 3.6.1.19
   DTTP + H2O => DTMP + H+ + Diphosphate  (cytosol)
   Genes: WP_027136851.1

47. 5'-nucleotidase (dTMP), EC 3.1.3.89
   DTMP + H2O => Phosphate + Thymidine  (cytosol)
   Genes: WP_027137269.1 or WP_027138473.1

48. Thymidine kinase (ATP:thymidine), EC 2.7.1.21
   ATP + Thymidine => ADP + DTMP + H+  (cytosol)
   Genes: WP_027137997.1

49. Uridylate kinase (dUMP), EC 2.7.4.9
   ATP + DUMP <=> ADP + DUDP  (cytosol)
   Genes: WP_027137467.1

50. Nucleoside-diphosphate kinase (ATP:dUDP), EC 2.7.4.6
   ATP + DUDP <=> ADP + DUTP  (cytosol)
   Genes: WP_027137050.1

51. DUTP diphosphatase, EC 3.6.1.23
   DUTP + H2O => DUMP + H+ + Diphosphate  (cytosol)
   Genes: WP_027138150.1

52. Ribonucleoside-diphosphate reductase (CDP), EC 1.17.4.1
   CDP + Reduced thioredoxin => DCDP + H2O + Oxidized thioredoxin  (cytosol)
   Genes: WP_027138364.1 or WP_027138832.1 or (WP_027138259.1 and WP_027138260.1) or (WP_027137510.1 and WP_027138259.1 and WP_027138260.1) or (WP_027138259.1 and WP_027138260.1 and WP_027138897.1)

53. Diguanylate cyclase
   2 GTP => 2 Diphosphate + Cyclic diguanosine monophosphate  (cytosol)
   Genes: WP_027137003.1 or WP_027138347.1 or WP_027138858.1 or WP_084158153.1

54. GTP amine hydrolysis (spontaneous)
   GTP + H+ + H2O => Ammonium + XTP  (cytosol)
   Genes: none (spontaneous)

55. Nucleoside triphosphate pyrophosphorylase (xtp), EC 3.6.1.66
   H2O + XTP => H+ + Diphosphate + Xanthosine 5'-phosphate  (cytosol)
   Genes: WP_027136841.1

56. Linear diguanylate phosphodiesterase
   H2O + 5-Phosphoguanylyl(3->5)guanosine => 2 GMP + H+  (cytosol)

57. Guanylate kinase (GMP:ATP), EC 2.7.4.8
   ATP + GMP <=> ADP + GDP  (cytosol)
   Genes: WP_027137930.1

58. 5'-nucleotidase (GMP), EC 3.1.3.5
   GMP + H2O => Guanosine + Phosphate  (cytosol)
   Genes: WP_027137269.1

59. Nucleoside-diphosphate kinase (ATP:GDP), EC 2.7.4.6
   ATP + GDP <=> ADP + GTP  (cytosol)
   Genes: WP_027137050.1

60. Nucleoside-diphosphate kinase (ATP:UDP), EC 2.7.4.6
   ATP + UDP <=> ADP + UTP  (cytosol)
   Genes: WP_027137050.1

61. Nucleoside triphosphate pyrophosphorylase (utp), EC 3.6.1.8
   H2O + UTP => H+ + Diphosphate + UMP  (cytosol)
   Genes: WP_027136851.1

62. Ribonucleoside triphosphate reductase  UTP, EC 1.17.4.2
   Reduced thioredoxin + UTP => DUTP + H2O + Oxidized thioredoxin  (cytosol)
   Genes: WP_027137510.1

63. Nicotinate-nucleotide adenylyltransferase, EC 2.7.7.18
   ATP + H+ + Nicotinate D-ribonucleotide <=> Deamino-NAD+ + Diphosphate  (cytosol)
   Genes: WP_027137931.1

64. 5'-nucleotidase (CMP), EC 3.1.3.91
   CMP + H2O => Cytidine + Phosphate  (cytosol)
   Genes: WP_027137269.1

65. Cytidine deaminase, EC 3.5.4.5
   Cytidine + H+ + H2O => Ammonium + Uridine  (cytosol)
   Genes: WP_027138436.1

66. ATP:cytidine 5'-phosphotransferase, EC 2.7.1.48
   ATP + Cytidine => ADP + CMP + H+  (cytosol)
   Genes: WP_027137027.1

67. Cytidine kinase (GTP), EC 2.7.1.48
   Cytidine + GTP => CMP + GDP + H+  (cytosol)
   Genes: WP_027137027.1

68. 5'-nucleotidase (AMP), EC 3.1.3.5
   AMP + H2O => Adenosine + Phosphate  (cytosol)
   Genes: WP_027137269.1

69. Adenosine deaminase, EC 3.5.4.4
   Adenosine + H+ + H2O => Inosine + Ammonium  (cytosol)

70. Adenosine kinase, EC 2.7.1.74
   Adenosine + ATP => ADP + AMP + H+  (cytosol)
   Genes: WP_027137701.1 or WP_027137967.1 or WP_084158178.1

71. Nucleoside-triphosphatase (GTP), EC 3.6.5.6
   GTP + H2O => GDP + H+ + Phosphate  (cytosol)
   Genes: WP_027137647.1

72. Nucleoside triphosphate pyrophosphorylase (gtp), EC 3.6.1.8
   GTP + H2O => GMP + H+ + Diphosphate  (cytosol)
   Genes: WP_027136851.1

73. Nucleoside triphosphate pyrophosphorylase (atp), EC 3.6.1.8
   ATP + H2O => AMP + H+ + Diphosphate  (cytosol)
   Genes: WP_027136851.1

74. Pyruvate kinase(2), EC 2.7.1.40
   H+ + Phosphoenolpyruvate + UDP => Pyruvate + UTP  (cytosol)
   Genes: WP_027137961.1

75. Pyruvate kinase(3), EC 2.7.1.40
   GDP + H+ + Phosphoenolpyruvate => GTP + Pyruvate  (cytosol)
   Genes: WP_027137961.1

76. Ribonucleoside-diphosphate reductase (ADP), EC 1.17.4.1
   ADP + Reduced thioredoxin => DADP + H2O + Oxidized thioredoxin  (cytosol)
   Genes: WP_027138364.1 or WP_027138832.1 or (WP_027138259.1 and WP_027138260.1) or (WP_027137510.1 and WP_027138259.1 and WP_027138260.1) or (WP_027138259.1 and WP_027138260.1 and WP_027138897.1)

77. Deoxyadenylate kinase, EC 2.7.4.3
   ATP + DAMP <=> ADP + DADP  (cytosol)
   Genes: WP_035483868.1 or WP_084158178.1

78. Nucleoside-diphosphate kinase (ATP:dADP), EC 2.7.4.6
   ATP + DADP <=> ADP + DATP  (cytosol)
   Genes: WP_027137050.1

79. DATP amine hydrolysis (spontaneous)
   DATP + H+ + H2O => DITP + Ammonium  (cytosol)
   Genes: none (spontaneous)

80. Nucleoside triphosphate pyrophosphorylase (ditp), EC 3.6.1.66
   DITP + H2O => DIMP + H+ + Diphosphate  (cytosol)
   Genes: WP_027136841.1 or WP_027136851.1

81. 5'-nucleotidase (dIMP)
   DIMP + H2O => Deoxyinosine + Phosphate  (cytosol)

82. Nucleoside triphosphate pyrophosphorylase (datp), EC 3.6.1.19
   DATP + H2O => DAMP + H+ + Diphosphate  (cytosol)
   Genes: WP_027136851.1

83. 5'-nucleotidase (dAMP), EC 3.1.3.89
   DAMP + H2O => Deoxyadenosine + Phosphate  (cytosol)
   Genes: WP_027137269.1

84. Ribonucleoside-diphosphate reductase (GDP), EC 1.17.4.1
   GDP + Reduced thioredoxin => DGDP + H2O + Oxidized thioredoxin  (cytosol)
   Genes: WP_027138364.1 or WP_027138832.1 or (WP_027138259.1 and WP_027138260.1) or (WP_027137510.1 and WP_027138259.1 and WP_027138260.1) or (WP_027138259.1 and WP_027138260.1 and WP_027138897.1)

85. Deoxyguanylate kinase (dGMP:ATP), EC 2.7.4.8
   ATP + DGMP <=> ADP + DGDP  (cytosol)
   Genes: WP_027137930.1

86. Nucleoside-diphosphate kinase (ATP:dGDP), EC 2.7.4.6
   ATP + DGDP <=> ADP + DGTP  (cytosol)
   Genes: WP_027137050.1

87. Nucleoside triphosphate pyrophosphorylase (dgtp), EC 3.6.1.19
   DGTP + H2O => DGMP + H+ + Diphosphate  (cytosol)
   Genes: WP_027136851.1

88. 5'-nucleotidase (dGMP), EC 3.1.3.89
   DGMP + H2O => Deoxyguanosine + Phosphate  (cytosol)
   Genes: WP_027137269.1

89. Nucleoside triphosphate tripolyhydrolase, EC 3.1.5.1
   DGTP + H2O => Deoxyguanosine + Inorganic triphosphate  (cytosol)
   Genes: WP_027137855.1

90. Ribonucleoside-diphosphate reductase (UDP), EC 1.17.4.1
   Reduced thioredoxin + UDP => DUDP + H2O + Oxidized thioredoxin  (cytosol)
   Genes: WP_027138364.1 or WP_027138832.1 or (WP_027138259.1 and WP_027138260.1) or (WP_027137510.1 and WP_027138259.1 and WP_027138260.1) or (WP_027138259.1 and WP_027138260.1 and WP_027138897.1)

91. Ribonucleoside triphosphate reductase  ATP, EC 1.17.4.2
   ATP + Reduced thioredoxin => DATP + H2O + Oxidized thioredoxin  (cytosol)
   Genes: WP_027137510.1

92. Ribonucleoside triphosphate reductase  GTP, EC 1.17.4.2
   GTP + Reduced thioredoxin => DGTP + H2O + Oxidized thioredoxin  (cytosol)
   Genes: WP_027137510.1

Genes: WP_027137323.1, WP_084158178.1, WP_027137930.1, WP_027137701.1, WP_027137967.1, WP_027138420.1, WP_027137640.1, WP_027137853.1, WP_027138436.1, WP_027137027.1, WP_027137467.1, WP_027137888.1, WP_035483868.1, WP_027137003.1, WP_027138347.1, WP_027138858.1, WP_084158153.1, WP_027137997.1, WP_027138422.1, WP_027138150.1, WP_027137327.1, WP_027137328.1, WP_027137050.1, WP_027137931.1, WP_027137269.1, WP_027138473.1, WP_027137647.1, WP_027136851.1, WP_027136841.1, WP_027137855.1, WP_027137375.1, WP_027137961.1, WP_027138364.1, WP_027138832.1, WP_027138259.1, WP_027138260.1, WP_027137510.1, WP_027138897.1, WP_027137711.1, WP_027137809.1, WP_027137463.1, WP_027138134.1, WP_027138906.1